A KEGG organism pathway
Organism: Rubrobacter radiotolerans (Prokaryotes > Bacteria > Actinomycetota > Rubrobacter)
Genes are placed on KEGG's reference pathway by orthology. The organism may not use every step.

Reaction sequence 1 (genes listed for only part of it):
Step 1: Pyruvate => (R)-2-Methylmalate. Reaction R07399. No gene is listed for this step.
Step 2: (R)-2-Methylmalate <=> 2-Methylmaleate. (R)-2-Methylmalate <=> 2-Methylmaleate + H2O (R03896, EC 4.2.1.35). Catalysed by 3-isopropylmalate/(R)-2-methylmalate dehydratase large subunit: RradSPS_0140; 3-isopropylmalate/(R)-2-methylmalate dehydratase small subunit: RradSPS_0141.
Step 3: 2-Methylmaleate <=> D-erythro-3-Methylmalate. 2-Methylmaleate + H2O <=> D-erythro-3-Methylmalate (R03898, EC 4.2.1.35). Catalysed by 3-isopropylmalate/(R)-2-methylmalate dehydratase large subunit: RradSPS_0140; 3-isopropylmalate/(R)-2-methylmalate dehydratase small subunit: RradSPS_0141.
Step 4: D-erythro-3-Methylmalate <=> 2-Oxobutanoate. 2-Oxobutanoate + CO2 + NADH + H+ <=> D-erythro-3-Methylmalate + NAD+ (R00994, EC 1.1.1.85). Catalysed by 3-isopropylmalate dehydrogenase: RradSPS_0213.

Further reactions:
- Pyruvate => (S)-2-Acetolactate. (S)-2-Acetolactate + CO2 <=> 2 Pyruvate (R00226, EC 2.2.1.6). Catalysed by acetolactate synthase I/II/III large subunit: RradSPS_0221.
- Itaconate <=> Itaconyl-CoA. ATP + Itaconate + CoA <=> ADP + Orthophosphate + Itaconyl-CoA (R02404, EC 6.2.1.5). Catalysed by succinyl-CoA synthetase alpha subunit: RradSPS_1251; succinyl-CoA synthetase beta subunit: RradSPS_1252.
- Itaconyl-CoA <=> Itaconate. Succinyl-CoA + Itaconate <=> Succinate + Itaconyl-CoA (R02407, EC 2.8.3.-). Catalysed by itaconate CoA-transferase: RradSPS_1692.
- (3S)-Citramalyl-CoA <=> Itaconyl-CoA. (3S)-Citramalyl-CoA <=> Itaconyl-CoA + H2O (R02491, EC 4.2.1.56). Catalysed by itaconyl-CoA hydratase: RradSPS_1705.
- (S)-2-Methylmalate <=> (3S)-Citramalyl-CoA. Succinyl-CoA + (S)-2-Methylmalate <=> Succinate + (3S)-Citramalyl-CoA (R03154, EC 2.8.3.22). Catalysed by itaconate CoA-transferase: RradSPS_1692.

This pathway is C5-Branched dibasic acid metabolism - Rubrobacter radiotolerans.
KEGG pathway rrd00660
Class: Metabolism > Carbohydrate metabolism
